EMBL GEMs Treponema maltophilum ATCC 51939: genome-scale metabolic model of Treponema maltophilum ATCC 51939
Built automatically with CarveMe from the RefSeq genome (Machado et al. 2018, PMID 30192979).

The model has 1287 reactions, 998 metabolites and 458 genes. Metabolites by compartment: cytosol 663, periplasm 180, extracellular space 155.
The model file names no subsystems; reactions are grouped by the subsystem or pathway that their identifiers have in BiGG, VMH, KEGG or MetaCyc, so a group may be only a fragment of its pathway.

Subsystems (reactions, genes):
- Exchange and demand reactions: 152, 0
- Nucleotide Salvage Pathway: 108, 43
- Cell Envelope Biosynthesis: 106, 24
- Glycerophospholipid metabolism: 92, 9
- Transport, Inner Membrane: 90, 30
- Alternate Carbon Metabolism: 80, 65
- Transport, Outer Membrane Porin: 77, 4
- Transport: 72, 78
- Cofactor and Prosthetic Group Biosynthesis: 61, 40
- Membrane Lipid Metabolism: 36, 13
- Murein Recycling: 26, 16
- Glycolysis / Gluconeogenesis: 23, 27
- Transport, extracellular: 20, 5
- Arginine and proline metabolism: 18, 11
- Tyrosine, Tryptophan, and Phenylalanine Metabolism: 15, 13
- Lipopolysaccharide Biosynthesis / Recycling: 15, 2
- Valine, leucine, and isoleucine metabolism: 14, 10
- Methionine Metabolism: 13, 6
- Inorganic Ion Transport and Metabolism: 12, 9
- Reactions with no subsystem: 11, 9
- Murein Biosynthesis: 11, 6
- Transport, Outer Membrane: 10, 4
- Pyruvate metabolism: 10, 10
- Purine and Pyrimidine Biosynthesis: 10, 8
- Amino acids and related molecules: 10, 6
- Threonine and Lysine Metabolism: 10, 8
- Histidine metabolism: 10, 8
- Amino Acid Metabolism: 9, 5
- Cysteine Metabolism: 9, 10
- Citric Acid Cycle: 8, 6
- Pentose phosphate pathway: 8, 10
- 4 hydroxyphenylacetate catabolism: 7, 2
- Alanine and Aspartate Metabolism: 6, 8
- Folate Metabolism: 6, 5
- Glycine and Serine Metabolism: 6, 9
- Aromatic Compound degradation: 5, 1
- Anaplerotic Reactions: 5, 4
- NAD Metabolism: 5, 4
- Nucleotides and nucleic acids: 4, 1
- Galactose metabolism: 4, 2
- Pyrimidine metabolism: 4, 3
- Fatty acid synthesis: 4, 2
- Glutamate metabolism: 4, 3
- Carbohydrates and related molecules: 4, 2
- Nucleotide Metabolism: 3, 4
- Secondary transporters: 3, 1
- Folate biosynthesis: 3, 1
- Energy Metabolism: 3, 3
- Fructose and mannose metabolism: 3, 0
- Central Metabolism: 3, 3
- Oxidative Phosphorylation: 3, 3
- PHAs Metabolism: 2, 0
- TCA cycle: 2, 2
- Glycerolipid metabolism: 2, 2
- Tryptophan metabolism: 2, 4
- ATP-driven transport: 2, 5
- Fatty Acid Metabolism: 2, 0
- Polyprenyl Metabolism: 2, 1
- Methylglyoxal Metabolism: 2, 1
- Vitamins and Cofactor Biosynthesis: 2, 1
- Biomass and maintenance functions: 2, 3
- Benzoate degradation: 1, 0
- Aminosugars metabolism: 1, 0
- Propanoate metabolism: 1, 1
- Nucleotides: 1, 1
- IMP Biosynthesis: 1, 0
- Urea cycle/amino group metabolism: 1, 1
- Alanine, aspartate and glutamate metabolism: 1, 1
- Glycine, serine and threonine metabolism: 1, 0
- Other Amino Acid Metabolism: 1, 2
- Lysine biosynthesis: 1, 1
- Phenylacetyl-CoA pathway: 1, 0
- Fatty acid activation: 1, 2
- Glyoxylate Metabolism: 1, 1
- Glyoxylate and dicarboxylate metabolism: 1, 0
- Calvin cycle/Pentose phosphate pathway: 1, 0
- Nitrite metabolism: 1, 1
- Butanoate metabolism: 1, 0
- Lipids: 1, 2
- Fatty acid elongation: 1, 2
- Starch and sucrose metabolism: 1, 2
- Photosynthesis: 1, 1
- Inositol phosphate metabolism: 1, 0
- Nicotinate and nicotinamide metabolism: 1, 1
- Nitrogen metabolism: 1, 0
- Purine metabolism: 1, 1
- Nitrate Reduction Pathway: 1, 0
- Phenylalanine metabolism: 1, 0
- Respiration: 1, 1
- PEP-dependent transporter: 1, 0
- Oxidoreduction of electron transfer metabolites: 1, 1
- SUCC transport: 1, 1
- Glycine, serine, alanine, and threonine metabolism: 1, 1
- Nucleotide interconversion: 1, 0
- Thiamine metabolism: 1, 0
- Sulfur metabolism: 1, 0
- UREA CYCLE: 1, 0

Biomass reaction Biomass reaction: 0.000215957 10-Formyltetrahydrofolate + 0.497466 L-Alanine + 0.000215957 S-Adenosyl-L-methionine + 0.286451 L-Arginine + 0.233442 L-Asparagine + 0.233442 L-Aspartate + 52.4155 ATP + 0.00504062 Calcium + 0.00504062 Chloride + 0.000557809 Coenzyme A + 9.68419e-05 Co2+ + 0.129292 CTP + 0.000686609 Cu2+ + 0.0886878 L-Cysteine + 0.0253397 DATP + 0.0261638 DCTP + 0.0261638 DGTP + 0.0253397 DTTP + 0.000215957 Flavin adenine dinucleotide oxidized + 0.00650293 Fe2+ + 0.00756142 Fe3+ + 0.254849 L-Glutamine + 0.254849 L-Glutamate + 0.59329 Glycine + 0.208303 GTP + 47.0666 H2O + 0.0917461 L-Histidine + 0.281354 L-Isoleucine + 0.189029 Potassium + 0.436303 L-Leucine + 0.332324 L-Lysine + 0.148832 L-Methionine + 0.00840103 Magnesium + 0.000215957 5,10-Methylenetetrahydrofolate + 0.000669178 Mn2+ + 9.68419e-05 Menaquinol 8 + 0.00177318 Nicotinamide adenine dinucleotide + 0.000432883 Nicotinamide adenine dinucleotide phosphate + 0.179414 L-Phenylalanine + 0.214074 L-Proline + 0.000215957 Pyridoxal 5'-phosphate + 0.000215957 Riboflavin + 0.208977 L-Serine + 0.004201 Sulfate + 0.000215957 5,6,7,8-Tetrahydrofolate + 0.000215957 Thiamine diphosphate + 0.245675 L-Threonine + 0.0550478 L-Tryptophan + 0.133541 L-Tyrosine + 0.0968419 Undecaprenyl-diphospho-N-acetylmuramoyl-(N-acetylglucosamine)-L-ala-D-glu-meso-2,6-diaminopimeloyl-D-ala-D-ala + 0.139553 UTP + 0.409798 L-Valine + 0.000330231 Zinc => 52.2462 ADP + 52.2462 H+ + 52.242 Phosphate + 0.749462 Diphosphate